Fatty Acid Metabolism in Serinicoccus profundi MCCC 1A05965
Subsystem of EMBL GEMs Serinicoccus profundi MCCC 1A05965, a genome-scale metabolic model of Serinicoccus profundi MCCC 1A05965. It holds 4 reactions and 1 gene.
The model file names no subsystems; reactions are grouped by the subsystem or pathway that their identifiers have in BiGG, VMH, KEGG or MetaCyc, so a group may be only a fragment of its pathway.

- Dodecanoate (n-C12:0) + 3 H+ + Malonyl-CoA + 2 Nicotinamide adenine dinucleotide phosphate - reduced => CO2 + Coenzyme A + H2O + 2 Nicotinamide adenine dinucleotide phosphate + Tetradecanoate (n-C14:0) in the cytosol. Fatty acid synthase  n C140 (EC 2.3.1.85), encoded by WP_010146546.1.
- H2O + Phosphatidylethanolamine (dihexadecanoyl, n-C16:0) => 2-Acyl-sn-glycero-3-phosphoethanolamine (n-C16:0) + H+ + Hexadecanoate (n-C16:0) in the cytosol. PLIPA1E160 (EC 3.1.1.32), no gene assigned.
- H2O + Phosphatidylethanolamine (dioctadecanoyl, n-C18:0) => 2-Acyl-sn-glycero-3-phosphoethanolamine (n-C18:0) + H+ + Octadecanoate (n-C18:0) in the cytosol. PLIPA1E180 (EC 3.1.1.32), no gene assigned.
- ATP + 9 Coenzyme A + 8 Flavin adenine dinucleotide oxidized + 8 H2O + 8 Nicotinamide adenine dinucleotide + Octadecanoate (n-C18:0) => 9 Acetyl-CoA + AMP + 8 Flavin adenine dinucleotide reduced + 8 H+ + 8 Nicotinamide adenine dinucleotide - reduced + Diphosphate in the cytosol. Fatty acid oxidation (octadecanoate), no gene assigned.